Organism: Pontixanthobacter gangjinensis. Proteins placed by automatic annotation (unreviewed entries).

Sub-pathway: D-glyceraldehyde 3-phosphate and beta-D-fructose 6-phosphate from D-ribose 5-phosphate and D-xylulose 5-phosphate (non-oxidative stage)
Step 2 of 3: transaldolase (EC 2.2.1.2). Genes: fsa (GRI36_06540, A0A6I4SN14)
  D-sedoheptulose 7-phosphate + D-glyceraldehyde 3-phosphate = D-erythrose 4-phosphate + beta-D-fructose 6-phosphate [RHEA:17053]

Sub-pathway: D-ribulose 5-phosphate from D-glucose 6-phosphate (oxidative stage)
Step 1 of 3: glucose-6-phosphate dehydrogenase (NADP(+)) (EC 1.1.1.49); glucose-6-phosphate dehydrogenase [NAD(P)(+)] (EC 1.1.1.363). Genes: zwf (GRI36_13040, A0A6I4STE6)
  D-glucose 6-phosphate + NADP(+) = 6-phospho-D-glucono-1,5-lactone + NADPH + H(+) [RHEA:15841]

Pathway: pentose phosphate pathway (carbohydrate degradation) in Pontixanthobacter gangjinensis.
